Vitamins and Cofactor Biosynthesis in Corynebacterium appendicis CIP 107643 DSM 44531
Subsystem of EMBL GEMs Corynebacterium appendicis CIP 107643 DSM 44531, a genome-scale metabolic model of Corynebacterium appendicis CIP 107643 DSM 44531. It holds 6 reactions and 4 genes.
The model file names no subsystems; reactions are grouped by the subsystem or pathway that their identifiers have in BiGG, VMH, KEGG or MetaCyc, so a group may be only a fragment of its pathway.

reaction | equation | compartment | EC | gene rule | PMID
Acyl Carrier Protein Synthase | CoA + H2O -> 2 H+ + Pantetheine 4'-phosphate + Adenosine 3',5'-bisphosphate | cytosol | 3.6.1.- | WP_076598131.1 | -
Hydroxymethylpyrimidine kinase (CTP) | 4-Amino-5-hydroxymethyl-2-methylpyrimidine + CTP -> 4-Amino-2-methyl-5-phosphomethylpyrimidine + CDP + H+ | cytosol | - | WP_076599946.1 | -
Hydroxymethylpyrimidine kinase (UTP) | 4-Amino-5-hydroxymethyl-2-methylpyrimidine + UTP -> 4-Amino-2-methyl-5-phosphomethylpyrimidine + H+ + UDP | cytosol | - | WP_076599946.1 | -
Hydroxymethylpyrimidine kinase (GTP) | 4-Amino-5-hydroxymethyl-2-methylpyrimidine + GTP -> 4-Amino-2-methyl-5-phosphomethylpyrimidine + GDP + H+ | cytosol | - | WP_076599946.1 | -
2C-methyl-D-erythritol 2,4 cyclodiphosphate dehydratase | 2-C-methyl-D-erythritol 2,4-cyclodiphosphate + H+ + Ferredoxin (reduced form 4:2) -> 1-hydroxy-2-methyl-2-(E)-butenyl 4-diphosphate + H2O + Ferredoxin (oxidized form 4:2) | cytosol | - | WP_076598793.1 | -
Phosphopantothenate-cysteine ligase | D-4'-Phosphopantothenate + CTP + L-Cysteine -> N-((R)-4-Phosphopantothenoyl)-L-cysteine + CDP + H+ + Phosphate | cytosol | 6.3.2.5 | WP_076599414.1 | -

Genes: WP_076598131.1, WP_076599946.1, WP_076598793.1, WP_076599414.1